# Phosphatidylinositol signaling system - Microtus oregoni (creeping vole)
KEGG pathway morg04070
Organism: Microtus oregoni (creeping vole) (Eukaryotes > Animals > Mammals > Rodents)
Derived from the reference map by orthology, which does not show that the pathway is active here.
Class: Environmental Information Processing > Signal transduction

[Reactions]
* 1D-myo-Inositol 3-phosphate => myo-Inositol. 1D-myo-Inositol 3-phosphate + H2O <=> myo-Inositol + Orthophosphate (R01187, EC 3.1.3.25). Catalysed by myo-inositol-1(or 4)-monophosphatase: 121432477, Impa2 (121438850), Impa1 (121458470).
* myo-Inositol + CDP-diacylglycerol => 1-Phosphatidyl-D-myo-inositol. CDP-diacylglycerol + myo-Inositol <=> CMP + 1-Phosphatidyl-D-myo-inositol (R01802, EC 2.7.8.11). Catalysed by CDP-diacylglycerol--inositol 3-phosphatidyltransferase: Cdipt (121458028).
* 1-Phosphatidyl-D-myo-inositol => 1,2-Diacyl-sn-glycerol + Inositol 1-phosphate. 1-Phosphatidyl-D-myo-inositol + H2O <=> Inositol 1-phosphate + 1,2-Diacyl-sn-glycerol (R03332, EC 3.1.4.11). Catalysed by phosphatidylinositol phospholipase C, gamma-1: Plcg1 (121460138); phosphatidylinositol phospholipase C, delta: Plcd3 (121436139), Plcd4 (121446742), Plcd1 (121464496); phosphatidylinositol phospholipase C, beta: Plcb3 (121454560), Plcb1 (121460033), Plcb4 (121460541), Plcb2 (121465646); phosphatidylinositol phospholipase C, gamma-2: Plcg2 (121447066); phosphatidylinositol phospholipase C, epsilon: Plce1 (121454109); phosphatidylinositol phospholipase C, zeta: Plcz1 (121443270).
* Inositol 1-phosphate => myo-Inositol. Inositol 1-phosphate + H2O <=> myo-Inositol + Orthophosphate (R01185, EC 3.1.3.25). Catalysed by myo-inositol-1(or 4)-monophosphatase: 121432477, Impa2, Impa1.
* 1,2-Diacyl-sn-glycerol => Phosphatidate. ATP + 1,2-Diacyl-sn-glycerol <=> ADP + Phosphatidate (R02240, EC 2.7.1.107). Catalysed by diacylglycerol kinase (ATP): Dgkq (121433569), Dgkz (121437615), Dgkk (121444346), Dgkd (121446912), Dgkb (121452297), Dgke (121456293), Dgka (121457422), Dgkh (121461552), Dgki (121463482), Dgkg (121464889).
* Phosphatidate => CDP-diacylglycerol. CTP + Phosphatidate <=> Diphosphate + CDP-diacylglycerol (R01799, EC 2.7.7.41). Catalysed by phosphatidate cytidylyltransferase: Cds1 (121440988), Cds2 (121460503).
* 1-Phosphatidyl-D-myo-inositol => 1-Phosphatidyl-1D-myo-inositol 4-phosphate. ATP + 1-Phosphatidyl-D-myo-inositol <=> ADP + 1-Phosphatidyl-1D-myo-inositol 4-phosphate (R03361, EC 2.7.1.67). Catalysed by phosphatidylinositol 4-kinase A: Pi4ka (121465029); phosphatidylinositol 4-kinase type 2: Pi4k2b (121442281), Pi4k2a (121454337); phosphatidylinositol 4-kinase B: 121437879.
* 1-Phosphatidyl-1D-myo-inositol 4-phosphate => 1-Phosphatidyl-D-myo-inositol 4,5-bisphosphate. ATP + 1-Phosphatidyl-1D-myo-inositol 4-phosphate <=> ADP + 1-Phosphatidyl-D-myo-inositol 4,5-bisphosphate (R03469, EC 2.7.1.68). Catalysed by 1-phosphatidylinositol-4-phosphate 5-kinase: 121437835, 121450461, Pip5k1b (121453833), Pip5k1c (121459372).
* 1-Phosphatidyl-D-myo-inositol 4,5-bisphosphate => D-myo-Inositol 1,4,5-trisphosphate + 1,2-Diacyl-sn-glycerol. 1-Phosphatidyl-D-myo-inositol 4,5-bisphosphate + H2O <=> D-myo-Inositol 1,4,5-trisphosphate + 1,2-Diacyl-sn-glycerol (R03435, EC 3.1.4.11). Catalysed by phosphatidylinositol phospholipase C, gamma-1: Plcg1; phosphatidylinositol phospholipase C, delta: Plcd3, Plcd4, Plcd1; phosphatidylinositol phospholipase C, beta: Plcb3, Plcb1, Plcb4, Plcb2; phosphatidylinositol phospholipase C, gamma-2: Plcg2; phosphatidylinositol phospholipase C, epsilon: Plce1; phosphatidylinositol phospholipase C, zeta: Plcz1.
* D-myo-Inositol 1,4,5-trisphosphate => 1D-myo-Inositol 1,4-bisphosphate. D-myo-Inositol 1,4,5-trisphosphate + H2O <=> 1D-myo-Inositol 1,4-bisphosphate + Orthophosphate (R03394, EC 3.1.3.56). Catalysed by inositol polyphosphate 5-phosphatase INPP5A: Inpp5a (121457556).
* myo-Inositol 4-phosphate => myo-Inositol. myo-Inositol 4-phosphate + H2O <=> myo-Inositol + Orthophosphate (R01186, EC 3.1.3.25). Catalysed by myo-inositol-1(or 4)-monophosphatase: 121432477, Impa2, Impa1.
* D-myo-Inositol 1,4,5-trisphosphate => 1D-myo-Inositol 1,3,4,5-tetrakisphosphate. ATP + D-myo-Inositol 1,4,5-trisphosphate <=> ADP + 1D-myo-Inositol 1,3,4,5-tetrakisphosphate (R03433, EC 2.7.1.127). Catalysed by 1D-myo-inositol-triphosphate 3-kinase: Itpkb (121435879), Itpkc (121449171), Itpka (121465681).
* 1D-myo-Inositol 1,3,4,5-tetrakisphosphate => 1D-myo-Inositol 1,3,4-trisphosphate. 1D-myo-Inositol 1,3,4,5-tetrakisphosphate + H2O <=> 1D-myo-Inositol 1,3,4-trisphosphate + Orthophosphate (R03430, EC 3.1.3.56). Catalysed by inositol polyphosphate 5-phosphatase INPP5A: Inpp5a.
* 1D-myo-Inositol 1,3,4-trisphosphate => 1D-myo-Inositol 1,3,4,6-tetrakisphosphate. ATP + 1D-myo-Inositol 1,3,4-trisphosphate <=> ADP + 1D-myo-Inositol 1,3,4,6-tetrakisphosphate (R03429, EC 2.7.1.159). Catalysed by inositol-1,3,4-trisphosphate 5/6-kinase / inositol-tetrakisphosphate 1-kinase: Itpk1 (121434439).
* 1D-myo-Inositol 1,3,4,6-tetrakisphosphate => 1D-myo-Inositol 1,3,4,5,6-pentakisphosphate. ATP + 1D-myo-Inositol 1,3,4,6-tetrakisphosphate <=> ADP + 1D-myo-Inositol 1,3,4,5,6-pentakisphosphate (R03478, EC 2.7.1.140). Catalysed by inositol-polyphosphate multikinase: Ipmk (121450458).
* 1D-myo-Inositol 1,3,4,5,6-pentakisphosphate => Phytic acid. Phytic acid + ADP <=> 1D-myo-Inositol 1,3,4,5,6-pentakisphosphate + ATP (R05202, EC 2.7.1.158). Catalysed by inositol-pentakisphosphate 2-kinase: 121434062.
* Phytic acid => 1-Diphosinositol pentakisphosphate. ATP + Phytic acid <=> ADP + 1-Diphosinositol pentakisphosphate (R05799, EC 2.7.4.24). Catalysed by inositol-hexakisphosphate/diphosphoinositol-pentakisphosphate 1-kinase: Ppip5k2 (121433347), Ppip5k1 (121465546).
* 1-Diphosinositol pentakisphosphate => 1D-myo-Inositol 1,5-bis(diphosphate) 2,3,4,6-tetrakisphosphate. ATP + 1-Diphosinositol pentakisphosphate <=> ADP + 1D-myo-Inositol 1,5-bis(diphosphate) 2,3,4,6-tetrakisphosphate (R10548, EC 2.7.4.21). Catalysed by inositol-hexakisphosphate 5-kinase: Ip6k3 (121435565), Ip6k1 (121464245), Ip6k2 (121464319).
* Phytic acid => 5-PP-InsP5. ATP + Phytic acid <=> ADP + 5-PP-InsP5 (R09087, EC 2.7.4.21). Catalysed by inositol-hexakisphosphate 5-kinase: Ip6k3, Ip6k1, Ip6k2.
* 5-PP-InsP5 => 1D-myo-Inositol 1,5-bis(diphosphate) 2,3,4,6-tetrakisphosphate. ATP + 5-PP-InsP5 <=> ADP + 1D-myo-Inositol 1,5-bis(diphosphate) 2,3,4,6-tetrakisphosphate (R08964, EC 2.7.4.24). Catalysed by inositol-hexakisphosphate/diphosphoinositol-pentakisphosphate 1-kinase: Ppip5k2, Ppip5k1.
* 1D-myo-Inositol 1,3,4-trisphosphate => D-myo-Inositol 1,3-bisphosphate. 1D-myo-Inositol 1,3,4-trisphosphate + H2O <=> D-myo-Inositol 1,3-bisphosphate + Orthophosphate (R10950, EC 3.1.3.66). Catalysed by inositol polyphosphate-4-phosphatase: Inpp4a (121450281), Inpp4b (121455818).
* D-myo-Inositol 1,3-bisphosphate => Inositol 1-phosphate. D-myo-Inositol 1,3-bisphosphate + H2O <=> Inositol 1-phosphate + Orthophosphate (R03330, EC 3.1.3.64). Catalysed by myotubularin: Mtm1 (121440238), 121440431.
* 1D-myo-Inositol 1,3,4,5-tetrakisphosphate => 1D-myo-Inositol 1,3,4,5,6-pentakisphosphate. ATP + 1D-myo-Inositol 1,3,4,5-tetrakisphosphate <=> ADP + 1D-myo-Inositol 1,3,4,5,6-pentakisphosphate (R10953, EC 2.7.1.151). Catalysed by inositol-polyphosphate multikinase: Ipmk.
* D-myo-Inositol 1,4,5-trisphosphate => 1D-myo-Inositol 1,4,5,6-tetrakisphosphate. ATP + D-myo-Inositol 1,4,5-trisphosphate <=> ADP + 1D-myo-Inositol 1,4,5,6-tetrakisphosphate (R05800, EC 2.7.1.151). Catalysed by inositol-polyphosphate multikinase: Ipmk.
* 1D-myo-Inositol 1,4,5,6-tetrakisphosphate => 1D-myo-Inositol 1,3,4,5,6-pentakisphosphate. ATP + 1D-myo-Inositol 1,4,5,6-tetrakisphosphate <=> ADP + 1D-myo-Inositol 1,3,4,5,6-pentakisphosphate (R05801, EC 2.7.1.151). Catalysed by inositol-polyphosphate multikinase: Ipmk.
* 1-Phosphatidyl-D-myo-inositol 4,5-bisphosphate => 1-Phosphatidyl-1D-myo-inositol 4-phosphate. 1-Phosphatidyl-D-myo-inositol 4,5-bisphosphate + H2O <=> 1-Phosphatidyl-1D-myo-inositol 4-phosphate + Orthophosphate (R04404, EC 3.1.3.36). Catalysed by inositol polyphosphate 5-phosphatase INPP5B/F: 121444829, 121444892, Inpp5b (121448394); inositol polyphosphate 5-phosphatase INPP5E: Inpp5e (121462652); synaptojanin: Synj1 (121461697), Synj2 (121466441).
* 1-Phosphatidyl-1D-myo-inositol 4-phosphate => 1-Phosphatidyl-1D-myo-inositol 3,4-bisphosphate. ATP + 1-Phosphatidyl-1D-myo-inositol 4-phosphate <=> ADP + 1-Phosphatidyl-1D-myo-inositol 3,4-bisphosphate (R05795, EC 2.7.1.154). Catalysed by phosphatidylinositol-4-phosphate 3-kinase: Pik3c2g (121439966), Pik3c2b (121445986), Pik3c2a (121457504); phosphoinositide-3-kinase regulatory subunit alpha/beta/delta: 121448002, Pik3r1 (121455952), Pik3r2 (121462841).
* 1-Phosphatidyl-1D-myo-inositol 3,4-bisphosphate => 1-Phosphatidyl-1D-myo-inositol 3-phosphate. D-myo-Inositol 3,4-bisphosphate + H2O <=> 1D-myo-Inositol 3-phosphate + Orthophosphate (R04372, EC 3.1.3.66). Catalysed by inositol polyphosphate-4-phosphatase: Inpp4a, Inpp4b.
* 1-Phosphatidyl-1D-myo-inositol 3-phosphate => 1-Phosphatidyl-D-myo-inositol. 1-Phosphatidyl-1D-myo-inositol 3-phosphate + H2O <=> 1-Phosphatidyl-D-myo-inositol + Orthophosphate (R03363, EC 3.1.3.64, 3.1.3.67). Catalysed by myotubularin: Mtm1, 121440431; phosphatidylinositol-3,4,5-trisphosphate 3-phosphatase and dual-specificity protein phosphatase PTEN: Pten (121454138).
* 1-Phosphatidyl-D-myo-inositol => 1-Phosphatidyl-1D-myo-inositol 3-phosphate. ATP + 1-Phosphatidyl-D-myo-inositol <=> ADP + 1-Phosphatidyl-1D-myo-inositol 3-phosphate (R03362, EC 2.7.1.137, 2.7.1.154). Catalysed by phosphatidylinositol 3-kinase: 121441902, Pik3c3 (121453313); phosphatidylinositol-4-phosphate 3-kinase: Pik3c2g, Pik3c2b, Pik3c2a; phosphoinositide-3-kinase regulatory subunit alpha/beta/delta: 121448002, Pik3r1, Pik3r2.
* 1-Phosphatidyl-1D-myo-inositol 3-phosphate => 1-Phosphatidyl-1D-myo-inositol 3,5-bisphosphate. ATP + 1-Phosphatidyl-1D-myo-inositol 3-phosphate <=> ADP + 1-Phosphatidyl-1D-myo-inositol 3,5-bisphosphate (R05802, EC 2.7.1.150). Catalysed by 1-phosphatidylinositol-3-phosphate 5-kinase: Pikfyve (121433421).
* 1-Phosphatidyl-1D-myo-inositol 3,5-bisphosphate => 1-Phosphatidyl-1D-myo-inositol 5-phosphate. 1-Phosphatidyl-1D-myo-inositol 3,5-bisphosphate + H2O <=> 1-Phosphatidyl-1D-myo-inositol 5-phosphate + Orthophosphate (R10928, EC 3.1.3.95). Catalysed by myotubularin: Mtm1, 121440431; myotubularin-related protein 1/2: Mtmr1 (121440221), 121440446, 121444339, Mtmr2 (121451439); myotubularin-related protein 3/4: 121459290; myotubularin-related protein 6/7/8: Mtmr6 (121435029), Mtmr7 (121442816); myotubularin-related protein 14: Mtmr14 (121435092).
* 1-Phosphatidyl-1D-myo-inositol 5-phosphate => 1-Phosphatidyl-D-myo-inositol 4,5-bisphosphate. ATP + 1-Phosphatidyl-1D-myo-inositol 5-phosphate <=> ADP + 1-Phosphatidyl-D-myo-inositol 4,5-bisphosphate (R05803, EC 2.7.1.149). Catalysed by 1-phosphatidylinositol-5-phosphate 4-kinase: 121432712, Pip4k2a (121440753), 121442407, Pip4k2c (121456537), Pip4k2b (121456596).
* 1-Phosphatidyl-D-myo-inositol 4,5-bisphosphate => Phosphatidylinositol-3,4,5-trisphosphate. ATP + 1-Phosphatidyl-D-myo-inositol 4,5-bisphosphate <=> ADP + Phosphatidylinositol-3,4,5-trisphosphate (R04545, EC 2.7.1.153). Catalysed by phosphatidylinositol-4,5-bisphosphate 3-kinase catalytic subunit alpha/beta/delta: 121441780, 121448116, Pik3ca (121453059), Pik3cb (121464321); phosphoinositide-3-kinase regulatory subunit alpha/beta/delta: 121448002, Pik3r1, Pik3r2.
* Phosphatidylinositol-3,4,5-trisphosphate => 1-Phosphatidyl-D-myo-inositol 4,5-bisphosphate. Phosphatidylinositol-3,4,5-trisphosphate + H2O <=> 1-Phosphatidyl-D-myo-inositol 4,5-bisphosphate + Orthophosphate (R04513, EC 3.1.3.67). Catalysed by phosphatidylinositol-3,4,5-trisphosphate 3-phosphatase and dual-specificity protein phosphatase PTEN: Pten.
* 1-Phosphatidyl-D-myo-inositol 4,5-bisphosphate => 1-Phosphatidyl-1D-myo-inositol 5-phosphate. 1-Phosphatidyl-D-myo-inositol 4,5-bisphosphate + H2O <=> 1-Phosphatidyl-1D-myo-inositol 5-phosphate + Orthophosphate (R08981, EC 3.1.3.78). Catalysed by phosphatidylinositol-4,5-bisphosphate 4-phosphatase: Pip4p1 (121438588), Pip4p2 (121451254).
* Phosphatidylinositol-3,4,5-trisphosphate => 1-Phosphatidyl-1D-myo-inositol 3,4-bisphosphate. Phosphatidylinositol-3,4,5-trisphosphate + H2O <=> 1-Phosphatidyl-1D-myo-inositol 3,4-bisphosphate + Orthophosphate (R09827, EC 3.1.3.36, 3.1.3.86). Catalysed by inositol polyphosphate 5-phosphatase INPP5B/F: 121444829, 121444892, Inpp5b; phosphatidylinositol-3,4,5-trisphosphate 5-phosphatase 1: Inpp5d (121447511); phosphatidylinositol-3,4,5-trisphosphate 5-phosphatase 2: Inppl1 (121463745); inositol polyphosphate 5-phosphatase INPP5E: Inpp5e; synaptojanin: Synj1, Synj2.
* 1-Phosphatidyl-1D-myo-inositol 3,4-bisphosphate => 1-Phosphatidyl-1D-myo-inositol 4-phosphate. 1-Phosphatidyl-1D-myo-inositol 3,4-bisphosphate + H2O <=> 1-Phosphatidyl-1D-myo-inositol 4-phosphate + Orthophosphate (R06875, EC 3.1.3.64). Catalysed by myotubularin: Mtm1, 121440431.
* 1-Phosphatidyl-1D-myo-inositol 4-phosphate => 1,2-Diacyl-sn-glycerol + 1D-myo-Inositol 1,4-bisphosphate. 1-Phosphatidyl-1D-myo-inositol 4-phosphate + H2O <=> 1D-myo-Inositol 1,4-bisphosphate + 1,2-Diacyl-sn-glycerol (R10952, EC 3.1.4.11). Catalysed by phosphatidylinositol phospholipase C, gamma-1: Plcg1; phosphatidylinositol phospholipase C, delta: Plcd3, Plcd4, Plcd1; phosphatidylinositol phospholipase C, beta: Plcb3, Plcb1, Plcb4, Plcb2; phosphatidylinositol phospholipase C, gamma-2: Plcg2; phosphatidylinositol phospholipase C, epsilon: Plce1; phosphatidylinositol phospholipase C, zeta: Plcz1.
* 1-Phosphatidyl-1D-myo-inositol 4-phosphate => 1-Phosphatidyl-D-myo-inositol. 1-Phosphatidyl-1D-myo-inositol 4-phosphate + H2O <=> 1-Phosphatidyl-D-myo-inositol + Orthophosphate (R11680, EC 3.1.3.-). Catalysed by phosphatidylinositol 4-phosphatase: Sacm1l (121464395); phosphatidylinositol 4-phosphatase: Inpp5f (121457552).
* 1-Phosphatidyl-D-myo-inositol => 1-Phosphatidyl-1D-myo-inositol 5-phosphate. ATP + 1-Phosphatidyl-D-myo-inositol <=> ADP + 1-Phosphatidyl-1D-myo-inositol 5-phosphate (R10951, EC 2.7.1.150). Catalysed by 1-phosphatidylinositol-3-phosphate 5-kinase: Pikfyve.

[Other genes on the map]
* Calml5 (121432548): calmodulin-like protein 5 isoform X1 [K02183]
* 121432747: calmodulin-like protein 3 [K02183]
* Calm2 (121432887): calmodulin-2 [K02183]
* Calm1 (121434435): calmodulin-1 [K02183]
* Calm3 (121449209): calmodulin-3 [K02183]
* 121462368: calmodulin-1 [K02183]
* Calml4 (121465992): calmodulin-like protein 4 isoform X1 [K02183]
* Prkca (121436286): protein kinase C alpha type [K02677; EC 2.7.11.13]
* Itpr1 (121440758): inositol 1,4,5-trisphosphate receptor type 1 isoform X1 [K04958]
* Itpr2 (121433763): inositol 1,4,5-trisphosphate receptor type 2 [K04959]
* Itpr3 (121435401): inositol 1,4,5-trisphosphate receptor type 3 isoform X1 [K04960]
* 121441984: Golgi-resident PAP phosphatase [K15759; EC 3.1.3.7]
* Bpnt2 (121451462): Golgi-resident PAP phosphatase [K15759; EC 3.1.3.7]
* Prkcb (121458065): protein kinase C beta type [K19662; EC 2.7.11.13]
* Prkcg (121449728): protein kinase C gamma type [K19663; EC 2.7.11.13]
